Aminoacyl-tRNA biosynthesis in unclassified Lachnospiraceae (metagenomic species pangenome msp_0507)
Subsystem of Gut microbiome atlas model msp_0507, a genome-scale metabolic model of unclassified Lachnospiraceae (metagenomic species pangenome msp_0507). It holds 17 reactions.
The model file names no subsystems; reactions are grouped by the subsystem or pathway that their identifiers have in BiGG, VMH, KEGG or MetaCyc, so a group may be only a fragment of its pathway.

- ATP + H+ + L-Tyrosine + tRNA(Tyr) → PPi + AMP + L-Tyrosyl-tRNA(Tyr) in the cytosol. L-Tyrosine:tRNA(Tyr) ligase (AMP-forming) (EC 6.1.1.1), no gene assigned.
- ATP + L-Alanine + H+ + tRNA(Ala) → PPi + AMP + L-Alanyl-tRNA in the cytosol. L-Alanine:tRNA(Ala) ligase (AMP-forming) (EC 6.1.1.7), no gene assigned.
- ATP + L-Arginine + H+ + tRNA(Arg) → PPi + AMP + L-Arginyl-tRNA in the cytosol. L-Arginine:tRNA(Arg) ligase (AMP-forming) (EC 6.1.1.19), no gene assigned.
- ATP + H+ + L-Cysteine + tRNA(Cys) → PPi + AMP + L-Cysteinyl-tRNA(Cys) in the cytosol. L-Cysteine:tRNA(Cys) ligase (AMP-forming) (EC 6.1.1.16), no gene assigned.
- ATP + L-Glutamine + H+ + tRNA(Gln) → PPi + AMP + Gln-tRNA(Gln) in the cytosol. L-Glutamine:tRNA(Gln) ligase (AMP-forming) (EC 6.1.1.18), no gene assigned.
- ATP + Glycine + H+ + tRNA(Gly) → PPi + AMP + Glycyl-tRNA(Gly) in the cytosol. Glycine:tRNA(Gly) ligase (AMP-forming) (EC 6.1.1.14), no gene assigned.
- ATP + H+ + L-Histidine + tRNA(His) → PPi + AMP + L-Histidyl-tRNA(His) in the cytosol. L-Histidine:tRNA(His) ligase (AMP-forming) (EC 6.1.1.21), no gene assigned.
- ATP + H+ + L-Isoleucine + tRNA(Ile) → PPi + AMP + L-Isoleucyl-tRNA(Ile) in the cytosol. L-Isoleucine:tRNA(Ile) ligase (AMP-forming) (EC 6.1.1.5), no gene assigned.
- ATP + H+ + L-Leucine + tRNA(Leu) → PPi + AMP + L-Leucyl-tRNA in the cytosol. L-Leucine:tRNA(Leu) ligase (AMP-forming) (EC 6.1.1.4), no gene assigned.
- ATP + L-Methionine + H+ + tRNA(Met) → PPi + AMP + L-Methionyl-tRNA in the cytosol. L-Methionine:tRNAMet ligase (AMP-forming) (EC 6.1.1.10), no gene assigned.
- ATP + L-Phenylalanine + H+ + tRNA(Phe) → PPi + AMP + L-Phenylalanyl-tRNA(Phe) in the cytosol. L-Phenylalanine:tRNA(Ala) ligase (AMP-forming) (EC 6.1.1.20), no gene assigned.
- ATP + H+ + L-Proline + tRNA(Pro) → PPi + AMP + L-Prolyl-tRNA(Pro) in the cytosol. L-Proline:tRNA(Pro) ligase (AMP-forming) (EC 6.1.1.15), no gene assigned.
- ATP + L-Serine + tRNA(Ser) → PPi + AMP + L-Seryl-tRNA(Ser) in the cytosol. L-Serine:tRNA(Ser) ligase (AMP-forming) (EC 6.1.1.11), no gene assigned.
- ATP + L-Threonine + tRNA(Thr) → PPi + AMP + L-Threonyl-tRNA(Thr) in the cytosol. L-Threonine:tRNA(Thr) ligase (AMP-forming) (EC 6.1.1.3), no gene assigned.
- ATP + L-Tryptophan + H+ + tRNA(Trp) → PPi + AMP + L-Tryptophanyl-tRNA(Trp) in the cytosol. L-Tryptophan -tRNA(Trp) ligase (AMP-forming) (EC 6.1.1.2), no gene assigned.
- ATP + H+ + L-Valine + tRNA(Val) → PPi + AMP + L-Valyl-tRNA(Val) in the cytosol. L-Valine:tRNAVal ligase (AMP-forming) (EC 6.1.1.9), no gene assigned.
- ATP + L-Aspartate + H+ + tRNA(Asp) → PPi + AMP + L-Aspartyl-tRNA(Asp) in the cytosol. L-Aspartate:tRNA(Asp) ligase (AMP-forming) (EC 6.1.1.12, 6.1.1.23), no gene assigned.